A KEGG organism pathway
Organism: Vespa crabro (European hornet) (Eukaryotes > Animals > Insects > Hymenoptera)
Genes are placed on KEGG's reference pathway by orthology. The organism may not use every step.

[Reactions]
- (1R,2S)-Naphthalene 1,2-oxide => (1R)-Hydroxy-(2R)-glutathionyl-1,2-dihydronaphthalene. (1R,2S)-Naphthalene 1,2-oxide + Glutathione <=> (1R)-Hydroxy-(2R)-glutathionyl-1,2-dihydronaphthalene (R07002, EC 2.5.1.18). Catalysed by glutathione S-transferase: 124422601, 124423697, 124427913, 124429198, gfzf (124431284), 124432368, 124433014; prostaglandin-H2 D-isomerase / glutathione transferase: GstS4 (124424296), 124429055.
- 1,2-Dihydronaphthalene-1,2-diol => Naphthalene-1,2-diol. 1,2-Dihydronaphthalene-1,2-diol + NADP+ <=> Naphthalene-1,2-diol + NADPH + H+ (R07015, EC 1.3.1.20). Catalysed by dihydrodiol dehydrogenase / D-xylose 1-dehydrogenase (NADP): 124424359.
- (1S,2R)-Naphthalene 1,2-oxide => (1R)-Glutathionyl-(2R)-hydroxy-1,2-dihydronaphthalene. (1S,2R)-Naphthalene 1,2-oxide + Glutathione <=> (1R)-Glutathionyl-(2R)-hydroxy-1,2-dihydronaphthalene (R07003, EC 2.5.1.18). Catalysed by glutathione S-transferase: 124422601, 124423697, 124427913, 124429198, gfzf, 124432368, 124433014; prostaglandin-H2 D-isomerase / glutathione transferase: GstS4, 124429055.
- (1S,2R)-Naphthalene 1,2-oxide => (1S)-Hydroxy-(2S)-glutathionyl-1,2-dihydronaphthalene. (1S,2R)-Naphthalene 1,2-oxide + Glutathione <=> (1S)-Hydroxy-(2S)-glutathionyl-1,2-dihydronaphthalene (R07004, EC 2.5.1.18). Catalysed by glutathione S-transferase: 124422601, 124423697, 124427913, 124429198, gfzf, 124432368, 124433014; prostaglandin-H2 D-isomerase / glutathione transferase: GstS4, 124429055.
- 1-Nitronaphthalene-7,8-oxide => 1-Nitro-7-hydroxy-8-glutathionyl-7,8-dihydronaphthalene. 1-Nitronaphthalene-7,8-oxide + Glutathione <=> 1-Nitro-7-hydroxy-8-glutathionyl-7,8-dihydronaphthalene (R07023, EC 2.5.1.18). Catalysed by glutathione S-transferase: 124422601, 124423697, 124427913, 124429198, gfzf, 124432368, 124433014; prostaglandin-H2 D-isomerase / glutathione transferase: GstS4, 124429055.
- 1-Nitronaphthalene-7,8-oxide => 1-Nitro-7-glutathionyl-8-hydroxy-7,8-dihydronaphthalene. 1-Nitronaphthalene-7,8-oxide + Glutathione <=> 1-Nitro-7-glutathionyl-8-hydroxy-7,8-dihydronaphthalene (R07024, EC 2.5.1.18). Catalysed by glutathione S-transferase: 124422601, 124423697, 124427913, 124429198, gfzf, 124432368, 124433014; prostaglandin-H2 D-isomerase / glutathione transferase: GstS4, 124429055.
- 1-Nitronaphthalene-5,6-oxide => 1-Nitro-5-hydroxy-6-glutathionyl-5,6-dihydronaphthalene. 1-Nitronaphthalene-5,6-oxide + Glutathione <=> 1-Nitro-5-hydroxy-6-glutathionyl-5,6-dihydronaphthalene (R07025, EC 2.5.1.18). Catalysed by glutathione S-transferase: 124422601, 124423697, 124427913, 124429198, gfzf, 124432368, 124433014; prostaglandin-H2 D-isomerase / glutathione transferase: GstS4, 124429055.
- 1-Nitronaphthalene-5,6-oxide => 1-Nitro-5-glutathionyl-6-hydroxy-5,6-dihydronaphthalene. 1-Nitronaphthalene-5,6-oxide + Glutathione <=> 1-Nitro-5-glutathionyl-6-hydroxy-5,6-dihydronaphthalene (R07026, EC 2.5.1.18). Catalysed by glutathione S-transferase: 124422601, 124423697, 124427913, 124429198, gfzf, 124432368, 124433014; prostaglandin-H2 D-isomerase / glutathione transferase: GstS4, 124429055.
- Bromobenzene-3,4-oxide => 3,4-Dihydro-3-hydroxy-4-S-glutathionyl bromobenzene. Bromobenzene-3,4-oxide + Glutathione <=> 3,4-Dihydro-3-hydroxy-4-S-glutathionyl bromobenzene (R07069, EC 2.5.1.18). Catalysed by glutathione S-transferase: 124422601, 124423697, 124427913, 124429198, gfzf, 124432368, 124433014; prostaglandin-H2 D-isomerase / glutathione transferase: GstS4, 124429055.
- Bromobenzene-2,3-oxide => 2,3-Dihydro-2-S-glutathionyl-3-hydroxy bromobenzene. Bromobenzene-2,3-oxide + Glutathione <=> 2,3-Dihydro-2-S-glutathionyl-3-hydroxy bromobenzene (R07070, EC 2.5.1.18). Catalysed by glutathione S-transferase: 124422601, 124423697, 124427913, 124429198, gfzf, 124432368, 124433014; prostaglandin-H2 D-isomerase / glutathione transferase: GstS4, 124429055.
- Benzo[a]pyrene-7,8-dihydrodiol => 7,8-Dihydro-7-hydroxy-8-S-glutathionyl-benzo[a]pyrene. Benzo[a]pyrene-7,8-dihydrodiol + Glutathione <=> 7,8-Dihydro-7-hydroxy-8-S-glutathionyl-benzo[a]pyrene + H2O (R07084, EC 2.5.1.18). Catalysed by glutathione S-transferase: 124422601, 124423697, 124427913, 124429198, gfzf, 124432368, 124433014; prostaglandin-H2 D-isomerase / glutathione transferase: GstS4, 124429055.
- Benzo[a]pyrene-4,5-oxide => 4,5-Dihydro-4-hydroxy-5-S-glutathionyl-benzo[a]pyrene. Benzo[a]pyrene-4,5-oxide + Glutathione <=> 4,5-Dihydro-4-hydroxy-5-S-glutathionyl-benzo[a]pyrene (R07083, EC 2.5.1.18). Catalysed by glutathione S-transferase: 124422601, 124423697, 124427913, 124429198, gfzf, 124432368, 124433014; prostaglandin-H2 D-isomerase / glutathione transferase: GstS4, 124429055.
- 2,2-Dichloroacetaldehyde => S-(2,2-Dichloro-1-hydroxy)ethyl glutathione. 2,2-Dichloroacetaldehyde + Glutathione <=> S-(2,2-Dichloro-1-hydroxy)ethyl glutathione (R07091, EC 2.5.1.18). Catalysed by glutathione S-transferase: 124422601, 124423697, 124427913, 124429198, gfzf, 124432368, 124433014; prostaglandin-H2 D-isomerase / glutathione transferase: GstS4, 124429055.
- 1,1-Dichloroethylene epoxide => 2-(S-Glutathionyl)acetyl chloride. 1,1-Dichloroethylene epoxide + Glutathione <=> 2-(S-Glutathionyl)acetyl chloride + Hydrochloric acid (R07092, EC 2.5.1.18). Catalysed by glutathione S-transferase: 124422601, 124423697, 124427913, 124429198, gfzf, 124432368, 124433014; prostaglandin-H2 D-isomerase / glutathione transferase: GstS4, 124429055.
- 2-(S-Glutathionyl)acetyl chloride => 2-(S-Glutathionyl)acetyl glutathione. 2-(S-Glutathionyl)acetyl chloride + Glutathione <=> 2-(S-Glutathionyl)acetyl glutathione + Hydrochloric acid (R07094, EC 2.5.1.18). Catalysed by glutathione S-transferase: 124422601, 124423697, 124427913, 124429198, gfzf, 124432368, 124433014; prostaglandin-H2 D-isomerase / glutathione transferase: GstS4, 124429055.
- Chloroacetyl chloride => S-(2-Chloroacetyl)glutathione. Chloroacetyl chloride + Glutathione <=> S-(2-Chloroacetyl)glutathione + Hydrochloric acid (R07093, EC 2.5.1.18). Catalysed by glutathione S-transferase: 124422601, 124423697, 124427913, 124429198, gfzf, 124432368, 124433014; prostaglandin-H2 D-isomerase / glutathione transferase: GstS4, 124429055.
- Chloral hydrate => Trichloroacetate. Chloral hydrate + NAD+ <=> Trichloroacetate + NADH + H+ (R07104, EC 1.2.1.5). Catalysed by aldehyde dehydrogenase (NAD(P)+): Aldh-III (124425917).
- Chloral hydrate => Trichloroethanol. Chloral hydrate + NADH + H+ <=> Trichloroethanol + NAD+ + H2O (R07105, EC 1.1.1.1). Catalysed by S-(hydroxymethyl)glutathione dehydrogenase / alcohol dehydrogenase: Fdh (124429580).
- Trichloroethanol <=> Trichloroethanol glucuronide. Trichloroethanol + UDP-glucuronate <=> Trichloroethanol glucuronide + UDP (R07106, EC 2.4.1.17). Catalysed by glucuronosyltransferase: 124422089, 124425382, 124425911, 124426097, 124428047, 124431734.
- Trichloroethene => S-(1,2-Dichlorovinyl)glutathione. Trichloroethene + Glutathione <=> S-(1,2-Dichlorovinyl)glutathione + Hydrochloric acid (R07100, EC 2.5.1.18). Catalysed by glutathione S-transferase: 124422601, 124423697, 124427913, 124429198, gfzf, 124432368, 124433014; prostaglandin-H2 D-isomerase / glutathione transferase: GstS4, 124429055.
- 2-Bromoacetaldehyde => S-(Formylmethyl)glutathione. 2-Bromoacetaldehyde + Glutathione <=> S-(Formylmethyl)glutathione + Hydrobromic acid (R07116, EC 2.5.1.18). Catalysed by glutathione S-transferase: 124422601, 124423697, 124427913, 124429198, gfzf, 124432368, 124433014; prostaglandin-H2 D-isomerase / glutathione transferase: GstS4, 124429055.
- 1,2-Dibromoethane => Glutathione episulfonium ion. 1,2-Dibromoethane + Glutathione + H+ <=> Glutathione episulfonium ion + 2 Hydrobromic acid (R07113, EC 2.5.1.18). Catalysed by glutathione S-transferase: 124422601, 124423697, 124427913, 124429198, gfzf, 124432368, 124433014; prostaglandin-H2 D-isomerase / glutathione transferase: GstS4, 124429055.
- Aflatoxin B1-exo-8,9-epoxide => Aflatoxin B1exo-8,9-epoxide-GSH. Aflatoxin B1-exo-8,9-epoxide + Glutathione <=> Aflatoxin B1exo-8,9-epoxide-GSH (R09409, EC 2.5.1.18). Catalysed by glutathione S-transferase: 124422601, 124423697, 124427913, 124429198, gfzf, 124432368, 124433014; prostaglandin-H2 D-isomerase / glutathione transferase: GstS4, 124429055.
- 4-(N-Nitrosomethylamino)-1-(3-pyridyl)-1-butanone => 4-(Methylnitrosamino)-1-(3-pyridyl)-1-butanol. 4-(N-Nitrosomethylamino)-1-(3-pyridyl)-1-butanone + NADPH + H+ <=> 4-(Methylnitrosamino)-1-(3-pyridyl)-1-butanol + NADP+ (R09420, EC 1.1.1.184). Catalysed by carbonyl reductase 1: 124428020.
- Links 4-(Methylnitrosamino)-1-(3-pyridyl)-1-butanol and 4-(Methylnitrosamino)-1-(3-pyridyl)-1-butanol glucuronide. 4-(Methylnitrosamino)-1-(3-pyridyl)-1-butanol + UDP-glucuronate <=> 4-(Methylnitrosamino)-1-(3-pyridyl)-1-butanol glucuronide + UDP (R09426, EC 2.4.1.17). Catalysed by glucuronosyltransferase: 124422089, 124425382, 124425911, 124426097, 124428047, 124431734.
- Links 4-(Methylnitrosamino)-1-(3-pyridyl)-1-butanol and NNAL-N-glucuronide. 4-(Methylnitrosamino)-1-(3-pyridyl)-1-butanol + UDP-glucuronate <=> NNAL-N-glucuronide + UDP (R09427, EC 2.4.1.17). Catalysed by glucuronosyltransferase: 124422089, 124425382, 124425911, 124426097, 124428047, 124431734.

Name of this pathway: Metabolism of xenobiotics by cytochrome P450 - Vespa crabro (European hornet)
KEGG pathway vcrb00980
Class: Metabolism > Xenobiotics biodegradation and metabolism
